Alanine and Aspartate Metabolism in Dokdonia donghaensis DSW 1
Subsystem of EMBL GEMs Dokdonia donghaensis DSW 1, a genome-scale metabolic model of Dokdonia donghaensis DSW 1. It holds 7 reactions and 10 genes.
The model file names no subsystems; reactions are grouped by the subsystem or pathway that their identifiers have in BiGG, VMH, KEGG or MetaCyc, so a group may be only a fragment of its pathway.

- L-Alanine ⇌ D-Alanine in the cytosol. Alanine racemase (EC 5.1.1.1), encoded by WP_035326513.1.
- D-Alanine + FAD + H2O → FADH2 + Ammonium + Pyruvate in the cytosol. D-Amino acid dehydrogenase (EC 1.4.99.1), encoded by WP_035325848.1.
- 2-Oxoglutarate + L-Alanine ⇌ L-Glutamate + Pyruvate in the cytosol. L-alanine transaminase (EC 2.6.1.2), encoded by WP_035325353.1.
- 2-Oxoglutarate + L-Aspartate ⇌ L-Glutamate + Oxaloacetate in the cytosol. Aspartate transaminase (EC 2.6.1.1), encoded by WP_035325297.1 or WP_035325312.1 or WP_035325353.1 or WP_035325936.1 or WP_035327609.1.
- L-Asparagine + H2O → L-Aspartate + Ammonium in the periplasm. L-asparaginase (EC 3.5.1.38), encoded by WP_021778271.1.
- L-Asparagine + H2O → L-Aspartate + Ammonium in the cytosol. L-asparaginase (EC 3.5.1.38), encoded by WP_021778271.1 or WP_035326442.1.
- L-Aspartate + ATP + L-Glutamine + H2O → AMP + L-Asparagine + L-Glutamate + H+ + Diphosphate in the cytosol. Asparagine synthase (glutamine-hydrolysing) (EC 6.3.5.4), encoded by WP_035325338.1.

Genes: WP_035326513.1, WP_035325353.1, WP_021778271.1, WP_035326442.1, WP_035325338.1, WP_035325297.1, WP_035325312.1, WP_035325936.1, WP_035327609.1, WP_035325848.1